# Lipid metabolism > lipid trafficking > endoplasmic reticulum-plasma membrane lipid transfer

Organism: Solanum tuberosum
Source: MapMan bin assignment (Mercator4 v7, UniTato)

Lipid metabolism > lipid trafficking > endoplasmic reticulum-plasma membrane lipid transfer > sterol trafficking protein *(ORP3) (1):
Soltu.DM.10G023290

Lipid metabolism > lipid trafficking > endoplasmic reticulum-plasma membrane lipid transfer > lipid trafficking protein *(PLAT) (7):
Soltu.DM.03G014770 Soltu.DM.03G012690 Soltu.DM.04G021580 Soltu.DM.03G012640 Soltu.DM.03G012710 Soltu.DM.03G012630 Soltu.DM.04G021550

Identifier: 5.6.2
Parent bin: Lipid metabolism > lipid trafficking
Child terms with annotated genes: Lipid metabolism > lipid trafficking > endoplasmic reticulum-plasma membrane lipid transfer > sterol trafficking protein *(ORP3) (1); Lipid metabolism > lipid trafficking > endoplasmic reticulum-plasma membrane lipid transfer > lipid trafficking protein *(PLAT) (7)
